One subsystem of AGORA2 Odoribacter splanchnicus ERR1203973, a genome-scale metabolic model of Odoribacter splanchnicus ERR1203973, version 2.01: 5 reactions and 9 genes.
Reactions are grouped by the subsystem they have in other AGORA2 strains.

1. b-galactosidase, EC 3.2.1.23
   H2O + Lactose → D-Galactose + D-glucose  (cytoplasm)
   Genes: ERR1203973.contigs.RAST.CDS.3583 or ERR1203973.contigs.RAST.CDS.3751 or ERR1203973.contigs.RAST.CDS.351

2. Galactokinase, EC 2.7.1.6
   ATP + D-Galactose → ADP + D-galactopyranose 1-phosphate + H+  (cytoplasm)
   Genes: ERR1203973.contigs.RAST.CDS.890 or ERR1203973.contigs.RAST.CDS.1758

3. UDPglucose-Hexose-1-Phosphate Uridylyltransferase, EC 2.7.7.12
   D-galactopyranose 1-phosphate + UDPglucose ⇌ D-Glucose 1-phosphate + UDP-D-galactose(2-)  (cytoplasm)

4. UTP-Glucose-1-Phosphate Uridylyltransferase, EC 2.7.7.9
   D-Glucose 1-phosphate + H+ + UTP ⇌ Diphosphate + UDPglucose  (cytoplasm)

5. UDPglucose 4-Epimerase, EC 5.1.3.2
   UDPglucose ⇌ UDP-D-galactose(2-)  (cytoplasm)
   Genes: ERR1203973.contigs.RAST.CDS.483 or ERR1203973.contigs.RAST.CDS.1867 or ERR1203973.contigs.RAST.CDS.673 or ERR1203973.contigs.RAST.CDS.2492

Subsystem: Galactose metabolism